Pathway: O-Antigen repeat unit biosynthesis - Streptococcus thermophilus MN-ZLW-002
KEGG pathway stw00542
Organism: Streptococcus thermophilus MN-ZLW-002 (Prokaryotes > Bacteria > Bacilli > Streptococcus)
The steps and any description are KEGG's general ones. This genome's genes are matched to them by orthology.
Class: Metabolism > Glycan biosynthesis and metabolism

O-antigen is a repetitive glycan polymer synthesized as the most variable part in the lipopolysaccharide (LPS) biosynthesis (map00541). Structural diversity of O-antigen repeat units results from genetic diversity as summarized here for completely sequenced Escherichia coli genomes, many of which are for pathogenic strains.

## Genes
- Y1U_C0152: Glycosyl transferase, group 4 family protein [K02851; EC 2.7.8.33, 2.7.8.35]
